# Protein translocation > nucleus > nucleocytoplasmic transport > RanGDP-specific nuclear import factor (NTF2)

Organism: Lonicera japonica
Source: MapMan bin assignment (PLAZA 5.0)

Genes assigned to this bin (1):
- Lj6C828T5

Identifier: 23.5.1.6
Parent bin: Protein translocation > nucleus > nucleocytoplasmic transport
